One subsystem of AGORA2 Cronobacter sakazakii ES15, a genome-scale metabolic model of Cronobacter sakazakii ES15, version 2.01: 28 reactions and 40 genes.

1. 1,4-beta-D-Glucan glucohydrolase, EC 3.2.1.21
   cellobiose + Water => 2 D-glucose  (cytosol)
   Genes: ES15_RS03685 or WP_014729064.1 or ES15_RS13200 or bglX or WP_014728128.1 or ES15_RS10890

2. beta-glucosidase (methyl-alpha-D-glucoside), EC 3.2.1.21
   Water + alpha-Methyl-D-glucoside <=> D-glucose + methanol  (cytosol)
   Genes: ES15_RS10890 or ES15_RS03685 or WP_014728128.1 or WP_014729064.1 or bglX or ES15_RS13200

3. beta-glucosidase, EC 3.2.1.21
   Water + beta-Methylglucoside <=> D-glucose + methanol  (cytosol)
   Genes: ES15_RS10890 or bglX or WP_014729064.1 or ES15_RS13200 or WP_014728128.1 or ES15_RS03685

4. Maltose phosphorylase, EC 2.4.1.8
   Maltose + hydrogenphosphate <=> beta D-Glucose 1-phosphate + D-glucose  (cytosol)
   Genes: ES15_RS09280 and ES15_RS09280

5. alpha,alpha-Trehalose:orthophosphate beta-D-glucosyltransferase, EC 2.4.1.64
   hydrogenphosphate + Trehalose <=> beta D-Glucose 1-phosphate + D-glucose  (cytosol)
   Genes: ES15_RS09280 and ES15_RS09280

6. Sucrose:sucrose 1F-beta-D-fructosyltransferase
   2 Sucrose <=> 1F-beta-D-Fructosylsucrose + D-glucose  (cytosol)
   Genes: WP_014727926.1 or ES15_RS12555 or WP_041460878.1

7. beta-glucoside kinase, cellobiose kinase
   ATP + cellobiose => 6-Phospho-beta-D-glucosyl-(1,4)-D-glucose + ADP + proton  (cytosol)
   Genes: ES15_RS11915 or WP_014729129.1

8. beta-fructofuranosidase, EC 3.2.1.26
   Water + Sucrose 6-phosphate => D-Fructose + D-Glucose 6-phosphate  (cytosol)

9. alpha,alpha-trehalose-phosphate synthase (UDP-forming), EC 2.4.1.15
   D-Glucose 6-phosphate + UDPglucose => proton + alpha,alpha-Trehalose 6-phosphate + UDP  (cytosol)
   Genes: ES15_RS07865

10. trehalose-6-phosphate hydrolase, EC 3.2.1.93
   Water + alpha,alpha-Trehalose 6-phosphate => D-Glucose 6-phosphate + D-glucose  (cytosol)
   Genes: ES15_RS02825

11. trehalose-phosphatase, EC 3.1.3.12
   Water + alpha,alpha-Trehalose 6-phosphate => hydrogenphosphate + Trehalose  (cytosol)
   Genes: ES15_RS07860

12. maltose trehalose isomerase, EC 5.4.99.16
   Trehalose <=> Maltose  (cytosol)
   Genes: ES15_RS10255

13. Amylomaltase (maltotriose), EC 2.4.1.25
   Maltose + maltotriose => D-glucose + Maltotetraose  (cytosol)
   Genes: ES15_RS01295

14. Amylomaltase (maltotetraose), EC 2.4.1.25
   Maltose + Maltotetraose => D-glucose + maltopentaose  (cytosol)
   Genes: ES15_RS01295

15. Amylomaltase (maltopentaose), EC 2.4.1.25
   Maltose + maltopentaose => D-glucose + Maltohexaose  (cytosol)
   Genes: ES15_RS01295

16. Amylomaltase (maltohexaose), EC 2.4.1.25
   Maltose + Maltohexaose => D-glucose + maltoheptaose  (cytosol)
   Genes: ES15_RS01295

17. Maltodextrin phosphorylase (maltoheptaose), EC 2.4.1.1
   maltoheptaose + hydrogenphosphate <=> D-Glucose 1-phosphate + Maltohexaose  (cytosol)
   Genes: WP_014727900.1 or ES15_RS01290

18. 3 phospho D glyceroyl phosphate alpha D glucose 1 phosphate 6 phosphotransferase
   3-Phospho-D-glyceroyl phosphate + D-Glucose 1-phosphate => 3-Phospho-D-glycerate + Alpha-D-Glucose 1,6-bisphosphate  (cytosol)
   Genes: ES15_RS00525

19. D Glucose 1 phosphate D glucose 1 phosphate 6 phosphotransferase irreversible
   2 D-Glucose 1-phosphate + proton => Alpha-D-Glucose 1,6-bisphosphate + D-glucose  (cytosol)
   Genes: WP_014727841.1

20. Maltodextrin phosphorylase (maltopentaose), EC 2.4.1.1
   maltopentaose + hydrogenphosphate <=> D-Glucose 1-phosphate + Maltotetraose  (cytosol)
   Genes: WP_014727900.1 or ES15_RS01290

21. Maltodextrin phosphorylase (maltohexaose), EC 2.4.1.1
   Maltohexaose + hydrogenphosphate <=> D-Glucose 1-phosphate + maltopentaose  (cytosol)
   Genes: WP_014727900.1 or ES15_RS01290

22. Alpha-Glucosidase, EC 3.2.1.20
   Water + Maltose => 2 D-glucose  (cytosol)
   Genes: (ES15_RS13960 or WP_012125382.1 or ES15_RS13050 or WP_041460794.1 or WP_014729250.1) or ES15_RS14950 or (WP_050980446.1 or WP_014729619.1 or ES15_RS13515)

23. maltose O-acetyltransferase, EC 2.3.1.79
   Acetyl-CoA + Maltose <=> Acetyl-maltose + Coenzyme A  (cytosol)
   Genes: WP_014729413.1 or ES15_RS14545

24. Alpha, Alpha-Trehalase, EC 3.2.1.28
   Water + Trehalose => 2 D-glucose  (cytosol)
   Genes: ES15_RS08655 or ES15_RS09965

25. glycogen synthase (ADPGlc), EC 2.4.1.21
   ADP alpha-D-glucoside(2-) => ADP + Glycogen + proton  (cytosol)
   Genes: ES15_RS01245

26. glycogen phosphorylase
   Glycogen + hydrogenphosphate => D-Glucose 1-phosphate  (cytosol)
   Genes: (WP_014727900.1 or ES15_RS01290) or (WP_004388022.1 or ES15_RS01250)

27. maltose-6-phosphate hydrolase, EC 3.2.1.122
   Water + Maltose 6-phosphate => D-Glucose 6-phosphate + D-glucose  (cytosol)
   Genes: ES15_RS05080 or ES15_RS19445

28. UDPglucose Pyrophosphohydrolase, EC 3.6.1.45, 3.6.1.8, 3.6.1.9
   Water + UDPglucose => D-Glucose 1-phosphate + 2 proton + UMP  (cytosol)
   Genes: ES15_RS14415

Subsystem: Starch and sucrose metabolism